# Valine, leucine and isoleucine biosynthesis - Azospirillum brasilense Az39
KEGG pathway abq00290
Organism: Azospirillum brasilense Az39 (Prokaryotes > Bacteria > Alphaproteobacteria > Azospirillum)
Projected from a reference pathway through KEGG orthologs, so not all of it need apply to this organism.
Class: Metabolism > Amino acid metabolism

Valine/isoleucine biosynthesis, pyruvate => valine / 2-oxobutanoate => isoleucine (module M00019, complete in this genome)
1) Pyruvate => (S)-2-Acetolactate. (S)-2-Acetolactate + CO2 <=> 2 Pyruvate (R00226, EC 2.2.1.6). Catalysed by acetolactate synthase I/II/III large subunit: ABAZ39_09000, ABAZ39_23725, ABAZ39_32795; acetolactate synthase I/III small subunit: ABAZ39_08995.
2) (S)-2-Acetolactate <=> 3-Hydroxy-3-methyl-2-oxobutanoic acid (R05071, EC 1.1.1.86). Catalysed by ketol-acid reductoisomerase: ABAZ39_08990.
3) 3-Hydroxy-3-methyl-2-oxobutanoic acid <=> (R)-2,3-Dihydroxy-3-methylbutanoate. (R)-2,3-Dihydroxy-3-methylbutanoate + NADP+ <=> 3-Hydroxy-3-methyl-2-oxobutanoic acid + NADPH + H+ (R04440, EC 1.1.1.86). Catalysed by ketol-acid reductoisomerase: ABAZ39_08990.
* Alternative to steps 2-3: (S)-2-Acetolactate => (R)-2,3-Dihydroxy-3-methylbutanoate. (R)-2,3-Dihydroxy-3-methylbutanoate + NADP+ <=> (S)-2-Acetolactate + NADPH + H+ (R04439, EC 1.1.1.86). Catalysed by ketol-acid reductoisomerase: ABAZ39_08990.
4) (R)-2,3-Dihydroxy-3-methylbutanoate => 3-Methyl-2-oxobutanoic acid. (R)-2,3-Dihydroxy-3-methylbutanoate <=> 3-Methyl-2-oxobutanoic acid + H2O (R04441, EC 4.2.1.9). Catalysed by dihydroxy-acid dehydratase: ABAZ39_16905.
5) 3-Methyl-2-oxobutanoic acid => L-Valine. L-Valine + 2-Oxoglutarate <=> 3-Methyl-2-oxobutanoic acid + L-Glutamate (R01214, EC 2.6.1.42). Catalysed by branched-chain amino acid aminotransferase: ABAZ39_12090, ABAZ39_19745, ABAZ39_26885.
6) New starting compound: 2-Oxobutanoate => (S)-2-Aceto-2-hydroxybutanoate. Pyruvate + 2-Oxobutanoate <=> (S)-2-Aceto-2-hydroxybutanoate + CO2 (R08648, EC 2.2.1.6). Catalysed by acetolactate synthase I/II/III large subunit: ABAZ39_09000, ABAZ39_23725, ABAZ39_32795; acetolactate synthase I/III small subunit: ABAZ39_08995.
7) (S)-2-Aceto-2-hydroxybutanoate <=> (R)-3-Hydroxy-3-methyl-2-oxopentanoate (R05069, EC 1.1.1.86). Catalysed by ketol-acid reductoisomerase: ABAZ39_08990.
8) (R)-3-Hydroxy-3-methyl-2-oxopentanoate <=> (R)-2,3-Dihydroxy-3-methylpentanoate. (R)-2,3-Dihydroxy-3-methylpentanoate + NADP+ <=> (R)-3-Hydroxy-3-methyl-2-oxopentanoate + NADPH + H+ (R05068, EC 1.1.1.86). Catalysed by ketol-acid reductoisomerase: ABAZ39_08990.
9) (R)-2,3-Dihydroxy-3-methylpentanoate => (S)-3-Methyl-2-oxopentanoic acid. (R)-2,3-Dihydroxy-3-methylpentanoate <=> (S)-3-Methyl-2-oxopentanoic acid + H2O (R05070, EC 4.2.1.9). Catalysed by dihydroxy-acid dehydratase: ABAZ39_16905.
10) (S)-3-Methyl-2-oxopentanoic acid => L-Isoleucine. L-Isoleucine + 2-Oxoglutarate <=> (S)-3-Methyl-2-oxopentanoic acid + L-Glutamate (R02199, EC 2.6.1.42). Catalysed by branched-chain amino acid aminotransferase: ABAZ39_12090, ABAZ39_19745, ABAZ39_26885.

Leucine biosynthesis, 2-oxoisovalerate => 2-oxoisocaproate (module M00432, complete in this genome)
1) 3-Methyl-2-oxobutanoic acid + Acetyl-CoA => alpha-Isopropylmalate. alpha-Isopropylmalate + CoA <=> Acetyl-CoA + 3-Methyl-2-oxobutanoic acid + H2O (R01213, EC 2.3.3.13). Catalysed by 2-isopropylmalate synthase: ABAZ39_02970, ABAZ39_11250.
2) alpha-Isopropylmalate <=> (2R,3S)-3-Isopropylmalate. alpha-Isopropylmalate <=> 2-Isopropylmaleate + H2O (R03968, EC 4.2.1.33). Catalysed by 3-isopropylmalate/(R)-2-methylmalate dehydratase large subunit: ABAZ39_01640, ABAZ39_16525, ABAZ39_28845; 3-isopropylmalate/(R)-2-methylmalate dehydratase small subunit: ABAZ39_12365, ABAZ39_16530, ABAZ39_28840. Then: (2R,3S)-3-Isopropylmalate <=> 2-Isopropylmaleate + H2O (R04001, EC 4.2.1.33). Catalysed by 3-isopropylmalate/(R)-2-methylmalate dehydratase large subunit: ABAZ39_01640, ABAZ39_16525, ABAZ39_28845; 3-isopropylmalate/(R)-2-methylmalate dehydratase small subunit: ABAZ39_12365, ABAZ39_16530, ABAZ39_28840.
3) (2R,3S)-3-Isopropylmalate => 4-Methyl-2-oxopentanoate. (2R,3S)-3-Isopropylmalate + NAD+ <=> (2S)-2-Isopropyl-3-oxosuccinate + NADH + H+ (R04426, EC 1.1.1.85). Catalysed by 3-isopropylmalate dehydrogenase: ABAZ39_12360. Then: 4-Methyl-2-oxopentanoate + CO2 <=> (2S)-2-Isopropyl-3-oxosuccinate (R01652). Non-enzymatic.

Isoleucine biosynthesis, pyruvate => 2-oxobutanoate (module M00535, partly present)
1) Pyruvate => (R)-2-Methylmalate. Reaction R07399. No gene is listed for this step.
2) (R)-2-Methylmalate => 2-Methylmaleate. (R)-2-Methylmalate <=> 2-Methylmaleate + H2O (R03896, EC 4.2.1.35). Catalysed by 3-isopropylmalate/(R)-2-methylmalate dehydratase large subunit: ABAZ39_01640, ABAZ39_16525, ABAZ39_28845; 3-isopropylmalate/(R)-2-methylmalate dehydratase small subunit: ABAZ39_12365, ABAZ39_16530, ABAZ39_28840.
3) 2-Methylmaleate => D-erythro-3-Methylmalate. 2-Methylmaleate + H2O <=> D-erythro-3-Methylmalate (R03898, EC 4.2.1.35). Catalysed by 3-isopropylmalate/(R)-2-methylmalate dehydratase large subunit: ABAZ39_01640, ABAZ39_16525, ABAZ39_28845; 3-isopropylmalate/(R)-2-methylmalate dehydratase small subunit: ABAZ39_12365, ABAZ39_16530, ABAZ39_28840.
4) D-erythro-3-Methylmalate => 2-Oxobutanoate. 2-Oxobutanoate + CO2 + NADH + H+ <=> D-erythro-3-Methylmalate + NAD+ (R00994, EC 1.1.1.85). Catalysed by 3-isopropylmalate dehydrogenase: ABAZ39_12360.

Further reactions
* L-Threonine => 2-Oxobutanoate. L-Threonine <=> 2-Oxobutanoate + Ammonia (R00996, EC 4.3.1.19). Catalysed by threonine dehydratase: ABAZ39_04030, ABAZ39_08770, ABAZ39_22640, ABAZ39_31355.
* 3-Methyl-2-oxobutanoic acid => L-Valine. L-Valine + H2O + NAD+ <=> 3-Methyl-2-oxobutanoic acid + Ammonia + NADH + H+ (R01434, EC 1.4.1.9). Catalysed by leucine dehydrogenase: ABAZ39_32405.
* (S)-3-Methyl-2-oxopentanoic acid => L-Isoleucine. L-Isoleucine + NAD+ + H2O <=> (S)-3-Methyl-2-oxopentanoic acid + Ammonia + NADH + H+ (R02196, EC 1.4.1.9). Catalysed by leucine dehydrogenase: ABAZ39_32405.
* L-Leucine <=> 4-Methyl-2-oxopentanoate. L-Leucine + H2O + NAD+ <=> 4-Methyl-2-oxopentanoate + Ammonia + NADH + H+ (R01088, EC 1.4.1.9). Catalysed by leucine dehydrogenase: ABAZ39_32405.
* L-Leucine <=> 4-Methyl-2-oxopentanoate. L-Leucine + 2-Oxoglutarate <=> 4-Methyl-2-oxopentanoate + L-Glutamate (R01090, EC 2.6.1.42). Catalysed by branched-chain amino acid aminotransferase: ABAZ39_12090, ABAZ39_19745, ABAZ39_26885.

Compounds on the reference map, across all species
Pyruvate; Acetyl-CoA; 2-Oxobutanoate; L-Leucine; 3-Methyl-2-oxobutanoic acid; L-Valine; L-Threonine; 4-Methyl-2-oxopentanoate; L-Isoleucine; (S)-3-Methyl-2-oxopentanoic acid; 2-Methylmaleate; alpha-Isopropylmalate; (R)-2-Methylmalate; 2-Isopropylmaleate; 3-Hydroxy-3-methyl-2-oxobutanoic acid; (2S)-2-Isopropyl-3-oxosuccinate; (R)-2,3-Dihydroxy-3-methylbutanoate; (2R,3S)-3-Isopropylmalate; (S)-2-Aceto-2-hydroxybutanoate; (R)-2,3-Dihydroxy-3-methylpentanoate; (S)-2-Acetolactate; D-erythro-3-Methylmalate; (R)-3-Hydroxy-3-methyl-2-oxopentanoate

Modules complete in this genome
* Valine/isoleucine biosynthesis, pyruvate => valine / 2-oxobutanoate => isoleucine (M00019)
* Isoleucine biosynthesis, threonine => 2-oxobutanoate => isoleucine (M00570)
* Leucine biosynthesis, 2-oxoisovalerate => 2-oxoisocaproate (M00432)

Related pathways
* Glycine, serine and threonine metabolism; Valine, leucine and isoleucine degradation; Pyruvate metabolism
